Cytoskeleton organisation > microtubular network > Kinesin microtubule-based motor protein activities
Amborella trichopoda, MapMan bin assignment (PLAZA 5.0)

Identifier: 20.1.3
Parent bin: Cytoskeleton organisation > microtubular network
Child terms with annotated genes: Cytoskeleton organisation > microtubular network > Kinesin microtubule-based motor protein activities > motor protein (Kinesin-1) (1); Cytoskeleton organisation > microtubular network > Kinesin microtubule-based motor protein activities > motor protein (Kinesin-12) (5); Cytoskeleton organisation > microtubular network > Kinesin microtubule-based motor protein activities > motor protein (Kinesin-13) (2); Cytoskeleton organisation > microtubular network > Kinesin microtubule-based motor protein activities > motor protein (Kinesin-14) (12); Cytoskeleton organisation > microtubular network > Kinesin microtubule-based motor protein activities > motor protein (Kinesin-U) (2); Cytoskeleton organisation > microtubular network > Kinesin microtubule-based motor protein activities > motor protein (Kinesin-4) (2); Cytoskeleton organisation > microtubular network > Kinesin microtubule-based motor protein activities > motor protein (Kinesin-5) (3); Cytoskeleton organisation > microtubular network > Kinesin microtubule-based motor protein activities > motor protein (Kinesin-6) (1); Cytoskeleton organisation > microtubular network > Kinesin microtubule-based motor protein activities > motor protein (Kinesin-7) (7); Cytoskeleton organisation > microtubular network > Kinesin microtubule-based motor protein activities > motor protein (Kinesin-8) (2); Cytoskeleton organisation > microtubular network > Kinesin microtubule-based motor protein activities > motor protein (Kinesin-10) (4)

Cytoskeleton organisation > microtubular network > Kinesin microtubule-based motor protein activities > motor protein (Kinesin-1) (1):
ATR1155G012

Cytoskeleton organisation > microtubular network > Kinesin microtubule-based motor protein activities > motor protein (Kinesin-12) (5):
ATR0697G287 ATR0712G171 ATR0225G014 ATR0561G153 ATR0796G054

Cytoskeleton organisation > microtubular network > Kinesin microtubule-based motor protein activities > motor protein (Kinesin-13) (2):
- ATR0916G005
- ATR0796G106

Cytoskeleton organisation > microtubular network > Kinesin microtubule-based motor protein activities > motor protein (Kinesin-14) (12):
- ATR0068G054
- ATR0605G264
- ATR0626G064
- ATR0665G420
- ATR0705G028
- ATR0706G166
- ATR0706G199
- ATR0751G101
- ATR0767G147
- ATR0782G220
- ATR1088G030
- ATR1098G139

Cytoskeleton organisation > microtubular network > Kinesin microtubule-based motor protein activities > motor protein (Kinesin-U) (2):
- ATR1126G033
- ATR0810G119

Cytoskeleton organisation > microtubular network > Kinesin microtubule-based motor protein activities > motor protein (Kinesin-4) (2):
ATR0762G048 ATR0767G158

Cytoskeleton organisation > microtubular network > Kinesin microtubule-based motor protein activities > motor protein (Kinesin-5) (3):
- ATR1152G079
- ATR0594G216
- ATR0620G152

Cytoskeleton organisation > microtubular network > Kinesin microtubule-based motor protein activities > motor protein (Kinesin-6) (1):
ATR0090G024

Cytoskeleton organisation > microtubular network > Kinesin microtubule-based motor protein activities > motor protein (Kinesin-7) (7):
ATR0661G585, ATR0709G085, ATR1125G117, ATR0149G021, ATR0580G186, ATR0739G054, ATR0598G334

Cytoskeleton organisation > microtubular network > Kinesin microtubule-based motor protein activities > motor protein (Kinesin-8) (2):
- ATR0598G301
- ATR0767G184

Cytoskeleton organisation > microtubular network > Kinesin microtubule-based motor protein activities > motor protein (Kinesin-10) (4):
- ATR0680G037
- ATR0736G052
- ATR1134G020
- ATR0559G004
